Pathway: Novobiocin biosynthesis - Pseudomonas marginalis
KEGG pathway pmab00401
Organism: Pseudomonas marginalis (Prokaryotes > Bacteria > other Gammaproteobacteria > Pseudomonas)
The steps and any description are KEGG's general ones. This genome's genes are matched to them by orthology.
Only part of this genome's gene assignments is listed here.
Class: Metabolism > Biosynthesis of other secondary metabolites

[Reactions]
L-Tyrosine <=> 3-(4-Hydroxyphenyl)pyruvate. L-Tyrosine + 2-Oxoglutarate <=> 3-(4-Hydroxyphenyl)pyruvate + L-Glutamate (R00734, EC 2.6.1.1). Catalysed by aspartate aminotransferase: U0037_21550.
